Pathway: Virion - Ebolavirus, Lyssavirus and Morbillivirus - Lottia gigantea (owl limpet)
KEGG pathway lgi03265
Organism: Lottia gigantea (owl limpet) (Eukaryotes > Animals > other Protostomes > Mollusks)
Derived from the reference map by orthology, which does not show that the pathway is active here.
Class: Genetic Information Processing > Information processing in viruses

[Genes]
- LOTGIDRAFT_130973: hypothetical protein [K12385]
- LOTGIDRAFT_199271: hypothetical protein [K12385]
- LOTGIDRAFT_230852: hypothetical protein [K06491]
- LOTGIDRAFT_139556: hypothetical protein [K02583]
